A KEGG organism pathway
Organism: Mycolicibacterium chitae (Prokaryotes > Bacteria > Actinomycetota > Mycolicibacterium)
The steps and any description are KEGG's general ones. This genome's genes are matched to them by orthology.

Reaction sequence 1:
Step 1: D-Fructose 6-phosphate <=> D-Mannose 6-phosphate. D-Mannose 6-phosphate <=> D-Fructose 6-phosphate (R00772, EC 5.3.1.8). Catalysed by mannose-6-phosphate isomerase: manA (MCHIJ_50140).
Step 2: D-Mannose 6-phosphate <=> D-Mannose 1-phosphate (R01818, EC 5.4.2.8). Catalysed by phosphomannomutase: manB (MCHIJ_50160), MCHIJ_51320.
Step 3: D-Mannose 1-phosphate => GDP-mannose. GTP + D-Mannose 1-phosphate <=> Diphosphate + GDP-mannose (R00885, EC 2.7.7.13). Catalysed by mannose-1-phosphate guanylyltransferase: rmlA2 (MCHIJ_50230).

Further reactions:
  D-Fructose 6-phosphate => D-Fructose 1,6-bisphosphate. ATP + D-Fructose 6-phosphate <=> ADP + D-Fructose 1,6-bisphosphate (R00756, EC 2.7.1.11). Catalysed by ATP-dependent phosphofructokinase / diphosphate-dependent phosphofructokinase: pfkA (MCHIJ_46110).
  D-Fructose 1,6-bisphosphate => D-Fructose 6-phosphate. D-Fructose 1,6-bisphosphate + H2O <=> D-Fructose 6-phosphate + Orthophosphate (R00762, EC 3.1.3.11). Catalysed by fructose-1,6-bisphosphatase I / sedoheptulose-1,7-bisphosphatase: fbp (MCHIJ_46860); fructose-1,6-bisphosphatase II: glpX (MCHIJ_25350).
  D-Fructose 6-phosphate <=> D-Fructose 1,6-bisphosphate. Diphosphate + D-Fructose 6-phosphate <=> Orthophosphate + D-Fructose 1,6-bisphosphate (R00764, EC 2.7.1.90). Catalysed by ATP-dependent phosphofructokinase / diphosphate-dependent phosphofructokinase: pfkA.
  D-Fructose 1,6-bisphosphate <=> D-Glyceraldehyde 3-phosphate. D-Fructose 1,6-bisphosphate <=> Glycerone phosphate + D-Glyceraldehyde 3-phosphate (R01068, EC 4.1.2.13). Catalysed by fructose-bisphosphate aldolase, class I: fbaB (MCHIJ_47240); fructose-bisphosphate aldolase, class II: MCHIJ_05180.
  D-Glyceraldehyde 3-phosphate <=> Glycerone phosphate (R01015, EC 5.3.1.1). Catalysed by triosephosphate isomerase (TIM): tpiA (MCHIJ_41520).
  D-Fructose 1-phosphate <=> Glycerone phosphate + D-Glyceraldehyde (R02568, EC 4.1.2.13). Catalysed by fructose-bisphosphate aldolase, class I: fbaB; fructose-bisphosphate aldolase, class II: MCHIJ_05180.
  D-Fructose 1-phosphate => D-Fructose 1,6-bisphosphate. ATP + D-Fructose 1-phosphate <=> ADP + D-Fructose 1,6-bisphosphate (R13203, EC 2.7.1.56). Catalysed by 1-phosphofructokinase: fruK (MCHIJ_13640).
  D-Fructose => D-Fructose 1-phosphate. Protein N(pi)-phospho-L-histidine + D-Fructose <=> Protein histidine + D-Fructose 1-phosphate (R03232, EC 2.7.1.202). Catalysed by fructose PTS system EIIBC or EIIC component: MCHIJ_08400.
  D-Sorbitol <=> D-Fructose. D-Sorbitol + NAD+ <=> D-Fructose + NADH + H+ (R00875, EC 1.1.1.14). Catalysed by L-iditol 2-dehydrogenase: MCHIJ_46250.
  L-Fuculose 1-phosphate => (S)-Lactaldehyde + Glycerone phosphate. L-Fuculose 1-phosphate <=> Glycerone phosphate + (S)-Lactaldehyde (R02262, EC 4.1.2.17). Catalysed by L-fuculose-phosphate aldolase: MCHIJ_13950.
  D-Allose 6-phosphate <=> D-Allulose 6-phosphate (R09030, EC 5.3.1.6). Catalysed by ribose 5-phosphate isomerase B: MCHIJ_30640.
  Mannitol => D-Mannitol 1-phosphate. Protein N(pi)-phospho-L-histidine + Mannitol <=> Protein histidine + D-Mannitol 1-phosphate (R02704, EC 2.7.1.197). Catalysed by mannitol PTS system EIICBA or EIICB component: MCHIJ_46240.

This pathway is Fructose and mannose metabolism - Mycolicibacterium chitae.
KEGG pathway mcht00051
Class: Metabolism > Carbohydrate metabolism

Modules complete in this genome:
  GDP-Man biosynthesis, Fru-6P => GDP-Man (M01000)
